Organism: Naumannella halotolerans. Proteins placed by automatic annotation (unreviewed entries).

Other members. Genes: CLV29_2083 (A0A4R7JCH8)

Pathway: phytoene biosynthesis (carotenoid biosynthesis) in Naumannella halotolerans.
